# Flagellar assembly - Streptomyces flavofungini
KEGG pathway sfp02040
Organism: Streptomyces flavofungini (Prokaryotes > Bacteria > Actinomycetota > Streptomyces)
Projected from a reference pathway through KEGG orthologs, so not all of it need apply to this organism.
Class: Cellular Processes > Cell motility

Genes
- QUY26_09320: RNA polymerase sigma factor [K03086]
- QUY26_27090: RNA polymerase sigma factor [K03086]
- whiG (QUY26_10295): RNA polymerase sigma factor WhiG [K02405]
